KDO(2)-lipid A biosynthesis in Succinivibrio dextrinosolvens

Class: Glycolipid biosynthesis. Proteins placed by automatic annotation (unreviewed entries).

Sub-pathway: KDO(2)-lipid A from CMP-3-deoxy-D-manno-octulosonate and lipid IV(A)
Step 3 of 4: Kdo2-lipid IVA acyltransferase (EC 2.3.1.241). Genes: lpxL (SAMN04487865_104012, A0A662ZAJ3)
  an alpha-Kdo-(2->4)-alpha-Kdo-(2->6)-lipid IVA + a fatty acyl-[ACP] = an alpha-Kdo-(2->4)-alpha-Kdo-(2->6)-(acyl)-lipid IVA + holo-[ACP] [RHEA:69396]

Not placed at a step:
Other members. Genes: acpP (SAMN04487865_102022, A0A662ZQ14)
